Peptidyl-diphthamide biosynthesis in Brettanomyces nanus

Class: Protein modification. Proteins placed by automatic annotation (unreviewed entries).

Member: 2-(3-amino-3-carboxypropyl)histidine synthase (EC 2.5.1.108). Genes: DPH1 (FOA43_002305, A0A875S0N9)
  L-histidyl-[translation elongation factor 2] + S-adenosyl-L-methionine = 2-[(3S)-amino-3-carboxypropyl]-L-histidyl-[translation elongation factor 2] + S-methyl-5'-thioadenosine + H(+) [RHEA:36783]
Member: diphthine methyl ester synthase (EC 2.1.1.314). Genes: DPH5 (FOA43_004172, A0A875S747)
  2-[(3S)-amino-3-carboxypropyl]-L-histidyl-[translation elongation factor 2] + 4 S-adenosyl-L-methionine = diphthine methyl ester-[translation elongation factor 2] + 4 S-adenosyl-L-homocysteine + 3 H(+) [RHEA:42652]
Member. Genes: DPH3 (FOA43_003538, A0A875S8B9)
  [3Fe-4S](1+)-[protein] + Fe(2+)-[Dph3] = [3Fe-4S](0)-[protein] + Fe(3+)-[Dph3] [RHEA:71235]
  2 [3Fe-4S](0)-[protein] + 2 Fe(2+)-[Dph3] + NADH = 2 [4Fe-4S](1+)-[protein] + 2 [Dph3] + NAD(+) + H(+) [RHEA:71239]
Other members. Genes: FOA43_003774 (A0A875S805)
